Hexose metabolism in Alkalicoccus daliensis

Class: Carbohydrate metabolism. Proteins placed by automatic annotation (unreviewed entries).

Member: aldose 1-epimerase (EC 5.1.3.3). Genes: SAMN04488053_11039 (A0A1H0I7W9)
  alpha-D-glucose = beta-D-glucose [RHEA:10264]
